Oxidative phosphorylation in Puccinia striiformis f. sp. tritici PST-78

Class: Energy metabolism. Proteins placed by automatic annotation (unreviewed entries).

Member: cytochrome-c oxidase (EC 7.1.1.9). Genes: PSTG_18209 (A0A0L0UN33), PSTG_18138 (A0A0L0UNC7), PSTG_17823 (A0A0L0UP64), PSTG_40013 (A0A0L0W6L9)
  4 Fe(II)-[cytochrome c] + O2 + 8 H(+)(in) = 4 Fe(III)-[cytochrome c] + 2 H2O + 4 H(+)(out) [RHEA:11436]
Other members. Genes: PSTG_19031 (A0A0L0UKP0), PSTG_17197 (A0A0L0UQZ4), PSTG_11860 (A0A0L0V660), PSTG_08647 (A0A0L0VFC1)
